CUL4B
Organism: Homo sapiens

Predicted complexes listed under this subunit:
- COPS2, GPS1, CUL4B, COPS6, COPS5, COPS8, COPS4, COPS7B, COPS7A, COPS3 [hu.MAP2]